MapMan bin: Photosynthesis > photophosphorylation > photosystem I > PS-I complex > component PsaK
Species: Acer truncatum
Database: MapMan bin assignment (PLAZA 5.0)
Identifier: 1.1.4.2.11
Parent bin: Photosynthesis > photophosphorylation > photosystem I > PS-I complex

Genes assigned to this bin (1):
- Atru.chr10.966
